# PPAR signaling pathway - Oenanthe melanoleuca (Eastern black-eared wheatear)
KEGG pathway oma03320
Organism: Oenanthe melanoleuca (Eastern black-eared wheatear) (Eukaryotes > Animals > Birds > Passeriformes)
Derived from the reference map by orthology, which does not show that the pathway is active here.
Class: Organismal Systems > Endocrine system

Interactions and regulation (reference wiring, genes placed by orthology)
* Key: -> activation, -| inhibition, => induced expression, =| repressed expression, --- binding, -+- dissociation, ..> indirect effect, -/- lost interaction, ... state change.
* Leukotriene B4/8(S)-HETE -> PPARA (phosphorylation)
* 9-cis-Retinoic acid -> RXRA/RXRG (phosphorylation)
* the complex of PPARA + RXRA/RXRG => HMGCS2/HMGCS1; APOA1; APOA5; PLTP; ME1/ME3; SCD5/SCD; 130253519 [FADS2]; 130250042 [CYP7A1]; 130249640 [CYP8B1]; NR1H3; DBI; FABP1; SLC27A4; LPL; ACSL1 group (ACSL1, ACSL4, ACSL5, ACSL3, ACSL6, ACSBG1, ACSBG2); EHHADH; ACAA1; SCP2; ACOX3/ACOX1/ACOX2; CPT1A/CPT1B; CPT2; ACADM; ANGPTL4
* the complex of PPARD + RXRA/RXRG => FABP3; CPT1A/CPT1B; ACADL; LPL; ACOX3/ACOX1/ACOX2; ANGPTL4; ILK; 130266833 [PDPK1]; UBC/130259693 [UBB_C]
* 9(S)-HODE/13(S)-HODE -> PPARG (phosphorylation)
* the complex of PPARG + RXRA/RXRG => SCD5/SCD; NR1H3; 130255402 [CYP27A1]; SLC27A4; CD36; LPL; ACSL1 group; CPT1A/CPT1B; ANGPTL4; PLIN1/PLIN2; 130249024 [FABP4]; ADIPOQ; SORBS1; 130251686 [MMP1]; PCK1; 130265174 [AQP7]; GK

Genes
* ME1 (130251675): NADP-dependent malic enzyme isoform X1 [K00029; EC 1.1.1.40]
* ME3 (130256061): NADP-dependent malic enzyme, mitochondrial isoform X1 [K00029; EC 1.1.1.40]
* ACOX3 (130252192): peroxisomal acyl-coenzyme A oxidase 3 [K00232; EC 1.3.3.6]
* ACOX1 (130260432): peroxisomal acyl-coenzyme A oxidase 1 isoform X1 [K00232; EC 1.3.3.6]
* ACADM (130256215): medium-chain specific acyl-CoA dehydrogenase, mitochondrial [K00249; EC 1.3.8.7]
* ACADL (130255550): long-chain specific acyl-CoA dehydrogenase, mitochondrial [K00255; EC 1.3.8.8]
* 130255402: sterol 26-hydroxylase, mitochondrial [K00488; EC 1.14.15.15]
* 130250042: cytochrome P450 7A1 [K00489; EC 1.14.14.23]
* SCD5 (130252492): stearoyl-CoA desaturase 5 [K00507; EC 1.14.19.1]
* SCD (130254755): stearoyl-CoA desaturase [K00507; EC 1.14.19.1]
* GK (130255102): glycerol kinase isoform X1 [K00864; EC 2.7.1.30]
* LPL (130264682): lipoprotein lipase [K01059; EC 3.1.1.34]
* 130251686: interstitial collagenase-like [K01388; EC 3.4.24.7]
* PCK1 (130261268): phosphoenolpyruvate carboxykinase, cytosolic [GTP] isoform X1 [K01596; EC 4.1.1.32]
* HMGCS2 (130256503): hydroxymethylglutaryl-CoA synthase, mitochondrial [K01641; EC 2.3.3.10]
* HMGCS1 (130265305): hydroxymethylglutaryl-CoA synthase, cytoplasmic isoform X1 [K01641; EC 2.3.3.10]
* ACSL1 (130252287): long-chain-fatty-acid--CoA ligase 1 [K01897; EC 6.2.1.3]
* ACSL4 (130253221): long-chain-fatty-acid--CoA ligase 4 isoform X1 [K01897; EC 6.2.1.3]
* ACSL5 (130254646): long-chain-fatty-acid--CoA ligase 5 [K01897; EC 6.2.1.3]
* ACSL3 (130256829): fatty acid CoA ligase Acsl3 isoform X1 [K01897; EC 6.2.1.3]
* ACSL6 (130258761): long-chain-fatty-acid--CoA ligase 6 isoform X1 [K01897; EC 6.2.1.3]
* PPARD (130266796): peroxisome proliferator-activated receptor delta isoform X1 [K04504]
* SORBS1 (130255060): sorbin and SH3 domain containing protein 1 [K06086]
* CD36 (130266865): platelet glycoprotein 4 [K06259]
* ILK (130248281): integrin-linked protein kinase [K06272; EC 2.7.11.1]
* 130266833: 3-phosphoinositide-dependent protein kinase 1-like [K06276; EC 2.7.11.1]
* PPARA (130261146): peroxisome proliferator-activated receptor alpha [K07294]
* ADIPOQ (130256891): adiponectin [K07296]
* 130249640: 7-alpha-hydroxycholest-4-en-3-one 12-alpha-hydroxylase [K07431; EC 1.14.14.139]
* ACAA1 (130249977): 3-ketoacyl-CoA thiolase, peroxisomal [K07513; EC 2.3.1.16]
* EHHADH (130256565): peroxisomal bifunctional enzyme [K07514; EC 4.2.1.17, 1.1.1.35, 5.3.3.8]
* RXRA (130259981): retinoic acid receptor RXR-alpha [K08524]
* RXRG (130255956): retinoic acid receptor RXR-gamma isoform X1 [K08526]
* PPARG (130258140): peroxisome proliferator-activated receptor gamma [K08530]
* NR1H3 (130253746): oxysterols receptor LXR-alpha [K08536]
* SLC27A4 (130260007): solute carrier family 27 (fatty acid transporter), member 1/4 [K08745; EC 6.2.1.-]
* SLC27A5 (130262730): long-chain fatty acid transport protein 5 [K08746; EC 6.2.1.-, 6.2.1.3]
* 130264945: solute carrier family 27 (fatty acid transporter), member 6 [K08749]
* FABP1 (130252029): fatty acid-binding protein 1, liver [K08750]
* FABP2 (130252434): fatty acid-binding protein 2, intestinal [K08751]
* FABP3 (130262193): fatty acid-binding protein 3, muscle and heart [K08752]
* 130249024: fatty acid-binding protein 4, adipocyte [K08753]
* FABP5 (130250010): fatty acid-binding protein 5, epidermal [K08754]
* FABP6 (130258570): fatty acid-binding protein 6, ileal (gastrotropin) [K08755]
* FABP7 (130251696): fatty acid-binding protein 7, brain [K08756]
* APOA1 (130262417): apolipoprotein A-I [K08757]
* PLTP (130261253): phospholipid transfer protein [K08761]
* DBI (130255776): diazepam-binding inhibitor (GABA receptor modulator, acyl-CoA-binding protein) [K08762]
* SCP2 (130255941): sterol carrier protein 2 isoform X1 [K08764; EC 2.3.1.176]
* CPT1A (130253608): carnitine O-palmitoyltransferase 1, liver isoform [K08765; EC 2.3.1.21]
* CPT2 (130255946): carnitine O-palmitoyltransferase 2, mitochondrial [K08766; EC 2.3.1.21]
* ANGPTL4 (130264357): angiopoietin-like 4 [K08767]
* PLIN1 (130257256): perilipin-1 [K08768]
* 130259693: ubiquitin B/C [K08770]
* UBC (130266861): ubiquitin B/C [K08770]
* 130265174: aquaporin-7 [K08771]
* APOA5 (130262415): apolipoprotein A-V [K09025]
* ACOX2 (130258427): peroxisomal acyl-coenzyme A oxidase 2 [K10214; EC 1.17.99.3]
* 130253519: acyl-CoA 6-desaturase-like [K10226; EC 1.14.19.3]
* ACSBG1 (130257281): long-chain-fatty-acid--CoA ligase ACSBG1 [K15013; EC 6.2.1.3]
* ACSBG2 (130264325): long-chain-fatty-acid--CoA ligase ACSBG2 isoform X1 [K15013; EC 6.2.1.3]
* PLIN2 (130264689): perilipin-2 [K17284]
* CPT1B (130263750): LOW QUALITY PROTEIN: carnitine O-palmitoyltransferase 1, muscle isoform [K19523; EC 2.3.1.21]
